Path2Models BMID000000142642: Caprolactam degradation
Organism: Methylocystis sp. (strain SC2)
2 reactions and 4 genes.
The model assigns no subsystems; reactions are grouped by the KEGG pathway of their KEGG reaction, so a group may be only a fragment of its pathway. Arrows are two-way because the pipeline did not curate directions.

1. (3S)-3-hydroxyacyl-CoA hydro-lyase, EC 4.2.1.17
   H2O + 2,3-didehydroadipoyl-CoA <=> 3-hydroxyadipyl-CoA  (intracellular)
   Genes: BN69_1001 or BN69_3665 or BN69_3356

2. (S)-3-hydroxyacyl-CoA:NAD+ oxidoreductase, EC 1.1.1.157, 1.1.1.35
   H(+) + NADH(2-) + 3-oxoadipyl-CoA(5-) <=> 3-hydroxyadipyl-CoA + NAD(+)  (intracellular)
   Genes: BN69_2096 or BN69_3356

Genes: BN69_1001, BN69_3665, BN69_3356, BN69_2096